One subsystem of EMBL GEMs Maribacter antarcticus DSM 21422, a genome-scale metabolic model of Maribacter antarcticus DSM 21422: 7 reactions and 7 genes.
The model file names no subsystems; reactions are grouped by the subsystem or pathway that their identifiers have in BiGG, VMH, KEGG or MetaCyc, so a group may be only a fragment of its pathway.

- Acetyl-CoA + Decanoyl CoA ⇌ 3-Oxododecanoyl-CoA + CoA in the cytosol. Acetyl CoA C acyltransferase  decanoyl CoA (EC 2.3.1.16), encoded by WP_027075694.1.
- Acetyl-CoA + Dodecanoyl CoA n C120CoA ⇌ 3-Oxotetradecanoyl-CoA + CoA in the cytosol. Acetyl CoA C acyltransferase  dodecanoyl CoA, encoded by WP_027075694.1.
- O2 + 2 2-Methylbutanoyl-CoA → 2 H2O + 2 Trans-2-Methylbut-2-enoyl-CoA in the cytosol. Acyl CoA dehydrogenase  2 methylbutnoyl CoA (EC 1.3.99.2), encoded by WP_027075693.1 or WP_027077774.1.
- NAD+ + Decanoyl CoA ⇌ Trans-Dec-2-enoyl-CoA + H+ + NADH in the cytosol. Acyl CoA dehydrogenase  decanoyl CoA (EC 1.1.1, 1.3.99.3), encoded by WP_027077422.1 or WP_027077774.1.
- NAD+ + Dodecanoyl CoA n C120CoA ⇌ H+ + NADH + Trans Dodec 2 enoyl CoA in the cytosol. Acyl CoA dehydrogenase  dodecanoyl CoA, encoded by WP_027077422.1 or WP_027077774.1.
- NAD+ + 3-Hydroxy-2-methylpropanoate → H+ + NADH + S Methylmalonate semialdehyde in the cytosol. 3 hydroxyacyl CoA dehydrogenase, encoded by WP_027075695.1.
- Acetyl-CoA + 17 H+ + 6 Malonyl-CoA + 12 NADPH → 6 CO2 + 7 CoA + 5 H2O + 12 NADP+ + Tetradecanoate (n-C14:0) in the cytosol. B-ketoacyl synthetase (n-C14:0) (EC 2.3.1.41), encoded by WP_027076719.1 and WP_027078308.1.

Subsystem: Lipids